Photosynthesis > calvin cycle > phosphoribulokinase
Panicum hallii, MapMan bin assignment (PLAZA 5.0)

Identifier: 1.2.11
Parent bin: Photosynthesis > calvin cycle

Genes assigned to this bin (2):
- Pahal.1G358800
- Pahal.7G275500
